Pathway: Selenocompound metabolism - Methylogaea oryzae
KEGG pathway moz00450
Organism: Methylogaea oryzae (Prokaryotes > Bacteria > other Gammaproteobacteria > Methylogaea)
Derived from the reference map by orthology, which does not show that the pathway is active here.
Only part of this genome's gene assignments is listed here.
Class: Metabolism > Metabolism of other amino acids

[Reactions]
  Selenate => Adenylyl selenate. ATP + Selenate <=> Diphosphate + Adenylyl selenate (R04929, EC 2.7.7.4). Catalysed by sulfate adenylyltransferase subunit 1: C (MoryE10_25190); sulfate adenylyltransferase subunit 2: cysD (MoryE10_25160).
  Selenohomocysteine => L-Selenomethionine. Selenohomocysteine + 5-Methyltetrahydropteroyltri-L-glutamate <=> L-Selenomethionine + Tetrahydropteroyltri-L-glutamate (R09365, EC 2.1.1.13). Catalysed by 5-methyltetrahydrofolate--homocysteine methyltransferase: metH (MoryE10_16690).
  L-Selenomethionine => Selenomethionyl-tRNA(Met). ATP + L-Selenomethionine + tRNA(Met) <=> AMP + Diphosphate + Selenomethionyl-tRNA(Met) (R04773, EC 6.1.1.10). Catalysed by methionyl-tRNA synthetase: metG (MoryE10_32030).
  Selenite => Hydrogen selenide. Hydrogen selenide + 3 NADP+ + 3 H2O <=> Selenite + 3 NADPH + 5 H+ (R03596, EC 1.8.1.9). Catalysed by thioredoxin reductase (NADPH): trxB (MoryE10_08630).
  Methylselenic acid => Methaneselenol. 2 NADPH + 2 H+ + Methylselenic acid <=> 2 NADP+ + 2 H2O + Methaneselenol (R09372, EC 1.8.1.9). Catalysed by thioredoxin reductase (NADPH): trxB.
